One subsystem of Gut microbiome atlas model msp_1031, a genome-scale metabolic model of unclassified Sutterella (metagenomic species pangenome msp_1031): 9 reactions.
The model file names no subsystems; reactions are grouped by the subsystem or pathway that their identifiers have in BiGG, VMH, KEGG or MetaCyc, so a group may be only a fragment of its pathway.

1. hydrogen-peroxide:hydrogen-peroxide oxidoreductase, EC 1.11.1.6
   2 H2O2 → 2 H2O + O2  (cytosol)

2. (R,R)-Tartrate hydro-lyase, EC 4.2.1.32, 4.2.1.81
   Tartrate → H2O + Oxaloacetate  (cytosol)

3. Formate:NAD+ oxidoreductase, EC 1.2.1.2
   NAD + Formate → NADH + CO2  (cytosol)

4. glycine synthase, EC 2.1.2.10
   NAD + Glycine + Tetrahydrofolate ⇌ NADH + CO2 + NH3 + 5-10-Methylenetetrahydrofolate  (cytosol)

5. glycolaldehyde:NAD+ oxidoreductase, EC 1.2.1.21
   H2O + NAD + Glycolaldehyde → NADH + 2 H+ + Glycolate  (cytosol)

6. (S)-2-Hydroxy-acid:oxygen 2-oxidoreductase, EC 1.1.3.15
   O2 + Glycolate → H2O2 + Glyoxalate  (cytosol)

7. 2-Phosphoglycolate phosphohydrolase, EC 3.1.3.18
   H2O + 2-Phosphoglycolate → Phosphate + H+ + Glycolate  (cytosol)

8. (R)-Glycerate:NAD+ oxidoreductase, EC 1.1.1.60
   NADH + H+ + Tartronate semialdehyde → NAD + Glycerate  (cytosol)

9. (R)-Glycerate:NADP+ oxidoreductase, EC 1.1.1.60
   NADPH + H+ + Tartronate semialdehyde → NADP + Glycerate  (cytosol)

Subsystem: Glyoxylate and dicarboxylate metabolism